# Lysine biosynthesis - Geothrix oryzae
KEGG pathway gex00300
Organism: Geothrix oryzae (Prokaryotes > Bacteria > Acidobacteriota > Geothrix)
The steps and any description are KEGG's general ones. This genome's genes are matched to them by orthology.
Only part of this genome's gene assignments is listed here.
Class: Metabolism > Amino acid metabolism

[Lysine biosynthesis, succinyl-DAP pathway, aspartate => lysine (module M00016, complete in this genome)]
(1) L-Aspartate => 4-Phospho-L-aspartate. ATP + L-Aspartate <=> ADP + 4-Phospho-L-aspartate (R00480, EC 2.7.2.4). Catalysed by aspartate kinase: lysC_1 (GETHOR_00310), lysC_2 (GETHOR_24630); bifunctional aspartokinase / homoserine dehydrogenase 1: GETHOR_02750.
(2) 4-Phospho-L-aspartate => L-Aspartate 4-semialdehyde. L-Aspartate 4-semialdehyde + Orthophosphate + NADP+ <=> 4-Phospho-L-aspartate + NADPH + H+ (R02291, EC 1.2.1.11). Catalysed by aspartate-semialdehyde dehydrogenase: GETHOR_00300.
(3) L-Aspartate 4-semialdehyde => (2S,4S)-4-Hydroxy-2,3,4,5-tetrahydrodipicolinate. L-Aspartate 4-semialdehyde + Pyruvate <=> (2S,4S)-4-Hydroxy-2,3,4,5-tetrahydrodipicolinate + H2O (R10147, EC 4.3.3.7). Catalysed by 4-hydroxy-tetrahydrodipicolinate synthase: dapA (GETHOR_00330).
(4) (2S,4S)-4-Hydroxy-2,3,4,5-tetrahydrodipicolinate => 2,3,4,5-Tetrahydrodipicolinate. 2,3,4,5-Tetrahydrodipicolinate + NAD+ + H2O <=> (2S,4S)-4-Hydroxy-2,3,4,5-tetrahydrodipicolinate + NADH + H+ (R04198, EC 1.17.1.8). Catalysed by 4-hydroxy-tetrahydrodipicolinate reductase: dapB (GETHOR_00320). Alternatively: 2,3,4,5-Tetrahydrodipicolinate + NADP+ + H2O <=> (2S,4S)-4-Hydroxy-2,3,4,5-tetrahydrodipicolinate + NADPH + H+ (R04199, EC 1.17.1.8). Catalysed by 4-hydroxy-tetrahydrodipicolinate reductase: dapB.
(5) 2,3,4,5-Tetrahydrodipicolinate => N-Succinyl-2-L-amino-6-oxoheptanedioate. Succinyl-CoA + 2,3,4,5-Tetrahydrodipicolinate + H2O <=> CoA + N-Succinyl-2-L-amino-6-oxoheptanedioate (R04365, EC 2.3.1.117). Catalysed by 2,3,4,5-tetrahydropyridine-2,6-dicarboxylate N-succinyltransferase: dapD (GETHOR_00340).
(6) N-Succinyl-2-L-amino-6-oxoheptanedioate <=> N-Succinyl-LL-2,6-diaminoheptanedioate. N-Succinyl-LL-2,6-diaminoheptanedioate + 2-Oxoglutarate <=> N-Succinyl-2-L-amino-6-oxoheptanedioate + L-Glutamate (R04475, EC 2.6.1.17). Catalysed by acetylornithine/N-succinyldiaminopimelate aminotransferase: argD_2 (GETHOR_26890).
(7) N-Succinyl-LL-2,6-diaminoheptanedioate => LL-2,6-Diaminoheptanedioate. N-Succinyl-LL-2,6-diaminoheptanedioate + H2O <=> Succinate + LL-2,6-Diaminoheptanedioate (R02734, EC 3.5.1.18). Catalysed by succinyl-diaminopimelate desuccinylase: argE (GETHOR_00290).
(8) LL-2,6-Diaminoheptanedioate <=> meso-2,6-Diaminoheptanedioate (R02735, EC 5.1.1.7). Catalysed by diaminopimelate epimerase: GETHOR_00810.
(9) meso-2,6-Diaminoheptanedioate => L-Lysine. meso-2,6-Diaminoheptanedioate <=> L-Lysine + CO2 (R00451, EC 4.1.1.20). Catalysed by diaminopimelate decarboxylase: lysA (GETHOR_00360).

[Further reactions]
- N-Acetyl-L-2-amino-6-oxopimelate => N6-Acetyl-LL-2,6-diaminoheptanedioate. N6-Acetyl-LL-2,6-diaminoheptanedioate + 2-Oxoglutarate <=> N-Acetyl-L-2-amino-6-oxopimelate + L-Glutamate (R04467, EC 2.6.1.-). Catalysed by aminotransferase: GETHOR_00350.
- meso-2,6-Diaminoheptanedioate => UDP-N-acetylmuramoyl-L-alanyl-gamma-D-glutamyl-meso-2,6-diaminopimelate. ATP + UDP-N-acetylmuramoyl-L-alanyl-D-glutamate + meso-2,6-Diaminoheptanedioate <=> ADP + Orthophosphate + UDP-N-acetylmuramoyl-L-alanyl-gamma-D-glutamyl-meso-2,6-diaminopimelate (R02788, EC 6.3.2.13). Catalysed by UDP-N-acetylmuramoyl-L-alanyl-D-glutamate--2,6-diaminopimelate ligase: murE (GETHOR_18230).
- UDP-N-acetylmuramoyl-L-alanyl-gamma-D-glutamyl-meso-2,6-diaminopimelate => UDP-N-acetylmuramoyl-L-alanyl-D-glutamyl-6-carboxy-L-lysyl-D-alanyl-D-alanine. ATP + UDP-N-acetylmuramoyl-L-alanyl-gamma-D-glutamyl-meso-2,6-diaminopimelate + D-Alanyl-D-alanine <=> ADP + Orthophosphate + UDP-N-acetylmuramoyl-L-alanyl-D-glutamyl-6-carboxy-L-lysyl-D-alanyl-D-alanine (R04617, EC 6.3.2.10). Catalysed by UDP-N-acetylmuramoyl-tripeptide--D-alanyl-D-alanine ligase: murF (GETHOR_18210).
- L-Homoserine <=> L-Aspartate 4-semialdehyde. L-Homoserine + NAD+ <=> L-Aspartate 4-semialdehyde + NADH + H+ (R01773, EC 1.1.1.3). Catalysed by bifunctional aspartokinase / homoserine dehydrogenase 1: GETHOR_02750.
- L-Homoserine <=> L-Aspartate 4-semialdehyde. L-Homoserine + NADP+ <=> L-Aspartate 4-semialdehyde + NADPH + H+ (R01775, EC 1.1.1.3). Catalysed by bifunctional aspartokinase / homoserine dehydrogenase 1: GETHOR_02750.

[Modules complete in this genome]
- Lysine biosynthesis, succinyl-DAP pathway, aspartate => lysine (M00016)
